Pathway: Virion - Flavivirus and Alphavirus - Ailuropoda melanoleuca (giant panda)
KEGG pathway aml03264
Organism: Ailuropoda melanoleuca (giant panda) (Eukaryotes > Animals > Mammals > Carnivora)
Projected from a reference pathway through KEGG orthologs, so not all of it need apply to this organism.
Class: Genetic Information Processing > Information processing in viruses

Genes:
- TYRO3 (100471250): tyrosine-protein kinase receptor TYRO3 isoform X2 [K05116; EC 2.7.10.1]
- CD209 (100468094): CD209 antigen-like [K06563]
- PHB1 (100478495): prohibitin [K17080]
- HAVCR1 (105234325): hepatitis A virus cellular receptor 1 isoform X1 [K20413]
- MXRA8 (100474246): matrix remodeling-associated protein 8 [K24402]
